# Carbon fixation pathways in prokaryotes - Jonesia denitrificans
KEGG pathway jde00720
Organism: Jonesia denitrificans (Prokaryotes > Bacteria > Actinomycetota > Jonesia)
Genes are placed on KEGG's reference pathway by orthology. The organism may not use every step.
Class: Metabolism > Energy metabolism

Phosphate acetyltransferase-acetate kinase pathway, acetyl-CoA => acetate (module M00579, complete in this genome):
Step 1: Acetyl-CoA <=> Acetyl phosphate. Acetyl-CoA + Orthophosphate <=> CoA + Acetyl phosphate (R00230, EC 2.3.1.8). Catalysed by phosphate acetyltransferase: Jden_0643.
Step 2: Acetyl phosphate <=> Acetate. ATP + Acetate <=> ADP + Acetyl phosphate (R00315, EC 2.7.2.1). Catalysed by acetate kinase: Jden_0642.

Reductive citrate cycle (Arnon-Buchanan cycle) (module M00173, partly present):
Step 1: Acetyl-CoA => Pyruvate. Reaction R01196 or R10866. No gene is listed for this step.
Step 2: Pyruvate => Phosphoenolpyruvate. Reaction R00199 or R00206. No gene is listed for this step.
Step 3: Phosphoenolpyruvate => Oxaloacetate. Reaction R00345. No gene is listed for this step.
  Alternative to steps 2-3: Pyruvate => Oxaloacetate. ATP + Pyruvate + HCO3- <=> ADP + Orthophosphate + Oxaloacetate (R00344, EC 6.4.1.1). Catalysed by pyruvate carboxylase: Jden_1298.
Step 4: Oxaloacetate => (S)-Malate. (S)-Malate + NAD+ <=> Oxaloacetate + NADH + H+ (R00342, EC 1.1.1.37). Catalysed by malate dehydrogenase: Jden_0688.
Step 5: (S)-Malate <=> Fumarate. (S)-Malate <=> Fumarate + H2O (R01082, EC 4.2.1.2). Catalysed by fumarate hydratase, class II: Jden_0742.
Step 6: Fumarate <=> Succinate. Quinone + Succinate <=> Hydroquinone + Fumarate (R02164, EC 1.3.5.1). Catalysed by succinate dehydrogenase flavoprotein subunit: Jden_0819; succinate dehydrogenase iron-sulfur subunit: Jden_0818; succinate dehydrogenase cytochrome b subunit: Jden_0821; succinate dehydrogenase membrane anchor subunit: Jden_0820.
Step 7: Succinate => Succinyl-CoA. ATP + Succinate + CoA <=> ADP + Orthophosphate + Succinyl-CoA (R00405, EC 6.2.1.5). Catalysed by succinyl-CoA synthetase alpha subunit: Jden_0672; succinyl-CoA synthetase beta subunit: Jden_0671.
Step 8: Succinyl-CoA => 2-Oxoglutarate. Reaction R01197. No gene is listed for this step.
Step 9: 2-Oxoglutarate => Isocitrate. Isocitrate + NADP+ <=> 2-Oxoglutarate + CO2 + NADPH + H+ (R00267, EC 1.1.1.42). Catalysed by isocitrate dehydrogenase: Jden_0685.
Step 10: Isocitrate => cis-Aconitate. Isocitrate <=> cis-Aconitate + H2O (R01900, EC 4.2.1.3). Catalysed by aconitate hydratase A / 2-methylisocitrate dehydratase: Jden_1402.
Step 11: cis-Aconitate => Citrate. Citrate <=> cis-Aconitate + H2O (R01325, EC 4.2.1.3). Catalysed by aconitate hydratase A / 2-methylisocitrate dehydratase: Jden_1402.
Step 12: Citrate => (3S)-Citryl-CoA. Reaction R01322. No gene is listed for this step.
Step 13: (3S)-Citryl-CoA => Oxaloacetate + Acetyl-CoA. Reaction R00354. No gene is listed for this step.

Further reactions:
  Acetoacetyl-CoA => Acetyl-CoA. 2 Acetyl-CoA <=> CoA + Acetoacetyl-CoA (R00238, EC 2.3.1.9). Catalysed by acetyl-CoA C-acetyltransferase: Jden_2378.
  10-Formyltetrahydrofolate => 5,10-Methenyltetrahydrofolate. 5,10-Methenyltetrahydrofolate + H2O <=> 10-Formyltetrahydrofolate + H+ (R01655, EC 3.5.4.9). Catalysed by methylenetetrahydrofolate dehydrogenase (NADP+) / methenyltetrahydrofolate cyclohydrolase: Jden_0695.
  5,10-Methenyltetrahydrofolate => 5,10-Methylenetetrahydrofolate. 5,10-Methylenetetrahydrofolate + NADP+ <=> 5,10-Methenyltetrahydrofolate + NADPH (R01220, EC 1.5.1.5). Catalysed by methylenetetrahydrofolate dehydrogenase (NADP+) / methenyltetrahydrofolate cyclohydrolase: Jden_0695.
  5,10-Methylenetetrahydrofolate => 5-Methyltetrahydrofolate. 5-Methyltetrahydrofolate + NAD+ <=> 5,10-Methylenetetrahydrofolate + NADH + H+ (R07168, EC 1.5.1.54). Catalysed by methylenetetrahydrofolate reductase (NADH): Jden_0190.
  Acetate => Acetyl-CoA. ATP + Acetate + CoA <=> AMP + Diphosphate + Acetyl-CoA (R00235, EC 6.2.1.1). Catalysed by acetyl-CoA synthetase: Jden_2230.

Modules complete in this genome:
  Phosphate acetyltransferase-acetate kinase pathway, acetyl-CoA => acetate (M00579)
